One subsystem of AGORA2 Propionibacterium propionicum F0230a, a genome-scale metabolic model of Propionibacterium propionicum F0230a, version 2.01: 6 reactions and 7 genes.
Reactions are grouped by the subsystem they have in other AGORA2 strains.

- D-Glutamate <-> L-glutamate in the cytoplasm. glutamate racemase (EC 5.1.1.3), encoded by 767029.3.951.peg. MetaNetX MNXR31606.
- ATP + L-glutamate + Ammonium -> ADP + L-glutamine + H+ + phosphate in the cytoplasm. Glutamine Synthetase (EC 6.3.1.2), encoded by 767029.3.1176_18.peg or 767029.3.1189_18.peg or 767029.3.2540_18.peg. Rhea 16172; KEGG R00253; MetaNetX MNXR100024.
- L-glutamate + H+ -> 4-Aminobutanoate + CO2 in the cytoplasm. Glutamate Decarboxylase (EC 4.1.1.15), encoded by g.27741.CDS.2740. Rhea 17788; KEGG R00261; MetaNetX MNXR95942.
- L-glutamate + H2O + NADP+ <-> 2-Oxoglutarate + H+ + NADPH + Ammonium in the cytoplasm. glutamate dehydrogenase (NADP) (EC 1.4.1.4), encoded by 767029.3.1087_8.peg. MetaNetX MNXR82980.
- 1-Pyrroline-5-carboxylate + 2 H2O + NAD+ -> L-glutamate + H+ + NADH in the cytoplasm. 1-pyrroline-5-carboxylate dehydrogenase (EC 1.5.1.12), encoded by g.27741.CDS.2330. MetaNetX MNXR69619.
- L-Glutamate 5-semialdehyde + H2O + NAD+ -> L-glutamate + 2 H+ + NADH in the cytoplasm. 1-pyrroline-5-carboxylate dehydrogenase (EC 1.5.1.12), encoded by g.27741.CDS.2330. MetaNetX MNXR32297.

Genes: 767029.3.1176_18.peg, 767029.3.1189_18.peg, 767029.3.2540_18.peg, g.27741.CDS.2740, 767029.3.1087_8.peg, 767029.3.951.peg, g.27741.CDS.2330

Subsystem: Glutamate metabolism